GMP biosynthesis in Proteiniborus ethanoligenes

Class: Purine metabolism. Proteins placed by automatic annotation (unreviewed entries).

Other members. Genes: SAMN05660462_02616 (A0A1H3RZ11)
